Organism: Mus musculus

Inferred computationally, by protein orthology, from the curated human pathway; names of forms and residue numbers follow that pathway's proteins.

Steps, following the curated links (steps without a link are placed after those that make their inputs):

(1) CBL binds CRK
Inputs: CRK, CRKL + p-Y700,Y731,Y774-CBL (Cbl)
Outputs: p(Y700,731,774)-CBL:CRK
Location: cytosol
Where:
  CRK, CRKL = any of Crkl, CRK
  p-Y700,Y731,Y774-CBL (Cbl): with O4'-phospho-L-tyrosine at 731, O4'-phospho-L-tyrosine at 700, O4'-phospho-L-tyrosine at 774
  p(Y700,731,774)-CBL:CRK = complex of CRK, CRKL, p-Y700,Y731,Y774-CBL (Cbl)
Evidence (PubMed): 8649859, 8626543
Leads to: step 2

(2) CBL:CRKL binds RAPGEF1
Inputs: p(Y700,731,774)-CBL:CRK + RAPGEF1
Outputs: p(Y700,731,774)-CBL:CRK:RAPGEF1
Location: cytosol
Where:
  p(Y700,731,774)-CBL:CRK:RAPGEF1 = complex of p(Y700,731,774)-CBL:CRK, RAPGEF1
Evidence (PubMed): 10657627, 9311917, 8626543

(3) CBL binds VAV
Inputs: Vav1 + p-Y700,Y731,Y774-CBL (Cbl)
Outputs: p(Y700,731,774)-CBL:VAV1
Location: cytosol
Where:
  p(Y700,731,774)-CBL:VAV1 = complex of Vav1, p-Y700,Y731,Y774-CBL (Cbl)
Evidence (PubMed): 12881521, 9200440

(4) CBL ubiquitinates PI3K
Inputs: FYN-like kinases:p(Y731)-CBL:GRB2:p85-containing Class 1A PI3Ks + K48polyUb
Outputs: FYN-like kinases:p(Y731)-CBL:GRB2:Ubiquitinated p85-containing Class 1A PI3Ks
Location: cytosol
Where:
  FYN-like kinases:p(Y731)-CBL:GRB2:p85-containing Class 1A PI3Ks = complex of FYN-like kinases, p85-containing Class 1A PI3Ks, GRB2-1, p-Y700,Y731,Y774-CBL (Cbl)
  FYN-like kinases = any of Fyn, HCK, Lyn, SYK, YES1
  p85-containing Class 1A PI3Ks = any of PI3K alpha, PI3K beta, PI3K delta
  PI3K alpha = complex of Pik3ca, PI3K-regulatory subunits
  PI3K-regulatory subunits = any of PIK3R1, PIK3R2, PIK3R3
  PI3K beta = complex of PIK3CB, PI3K-regulatory subunits
  PI3K delta = complex of PIK3CD, PI3K-regulatory subunits
  FYN-like kinases:p(Y731)-CBL:GRB2:Ubiquitinated p85-containing Class 1A PI3Ks = complex of K63polyUb-p85-containing Class 1A PI3Ks, FYN-like kinases, GRB2-1, p-Y700,Y731,Y774-CBL (Cbl)
  K63polyUb-p85-containing Class 1A PI3Ks = any of K63polyUb-PI3K alpha, K63polyUb-PI3K beta, K63polyUb-PI3K delta
  K63polyUb-PI3K alpha = complex of K63polyUb-PI3K-regulatory subunits, Pik3ca
  K63polyUb-PI3K-regulatory subunits = any of K63polyUb-PIK3R1, K63polyUb-PIK3R2, K63polyUb-PIK3R3
  K63polyUb-PIK3R1: with ubiquitinylated lysine
  K63polyUb-PIK3R2: with ubiquitinylated lysine
  K63polyUb-PIK3R3: with ubiquitinylated lysine
  K63polyUb-PI3K beta = complex of K63polyUb-PI3K-regulatory subunits, PIK3CB
  K63polyUb-PI3K delta = complex of K63polyUb-PI3K-regulatory subunits, PIK3CD
Evidence (PubMed): 11087752, 18374639, 11994499

(5) CBL, GRB2, FYN and PI3K p85 subunit are constitutively associated
Inputs: FYN-like kinases + p85-containing Class 1A PI3Ks + CBL + GRB2-1
Outputs: FYN-like kinases:CBL:GRB2:p85-containing Class 1A PI3Ks
Location: cytosol
Where:
  FYN-like kinases:CBL:GRB2:p85-containing Class 1A PI3Ks = complex of FYN-like kinases, p85-containing Class 1A PI3Ks, CBL, GRB2-1
Evidence (PubMed): 7537740, 8621719, 8995358, 7629144, 9590251, 9259313, 9890970

Participating genes (17): Cbl, Crk, Crkl, Fyn, Grb2, Hck, Lyn, Pik3ca, Pik3cb, Pik3cd, Pik3r1, Pik3r2, Pik3r3, Rapgef1, Syk, Vav1, Yes1

Name of the pathway: Regulation of signaling by CBL
Reactome R-MMU-912631

Parent pathway: Interleukin-3, Interleukin-5 and GM-CSF signaling

Evidence (PubMed): 8621719, 7537740, 8995358, 9414268, 18374639, 7629144, 9590251, 11994499, 9890970, 11526404, 9461587